Pathway: Parkinson disease - Myotis brandtii (Brandt's bat)
KEGG pathway myb05012
Organism: Myotis brandtii (Brandt's bat) (Eukaryotes > Animals > Mammals > Chiroptera)
Derived from the reference map by orthology, which does not show that the pathway is active here.
Class: Human Diseases > Neurodegenerative disease

[Interactions and regulation (reference wiring, genes placed by orthology)]
  UBA1/UBA7 binds UBA52 group (UBA52, RPS27A, UBB, 102239951 [RP-L40e], 102242964 [RP-L40e], 106727419 [RP-L40e], 102242042 [RP-S27Ae]).
  PRKN has lost its interaction with UBE2L3 group (UBE2L3, UBE2L6, 102246911 [UBE2L3], 102247722 [UBE2L3], 102257666 [UBE2L3], 102262542 [UBE2L3]), the complex of PSMA6 group (PSMA6, PSMA2, PSMA4, PSMA7, PSMA8, PSMA5, PSMA1, PSMA3, PSMB6, PSMB7, PSMB3, PSMB2, PSMB5, PSMB1, PSMB4, 102245793 [PSMA2], 102246361 [PSMB6], 102256923 [PSMB5], 102259848 [PSMB1]) + PSMC2 group (PSMC2, PSMC1, PSMC4, PSMC6, PSMC3, PSMC5, PSMD2, PSMD1, PSMD3, PSMD9, PSMD12, PSMD11, PSMD6, PSMD7, PSMD4, PSMD14, PSMD8, ADRM1, SEM1, 102253023 [PSMD7]), SNCA, GPR37, SEPTIN5 and SNCAIP.
  UBE2L3 group binds UBA52 group.
  UBA52 group binds UBA52 group.
  SNCA inhibits the complex of PSMA6 group + PSMC2 group.
  SNCA inhibits HSPA5.
  HSPA5 inhibits ATF6, ERN1 and EIF2AK3.
  ATF6 induces expression of DDIT3.
  EIF2AK3 activates EIF2S1.
  EIF2S1 activates ATF4.
  ATF4 induces expression of DDIT3.
  ERN1 activates XBP1.
  Adenosine activates ADORA2A.
  ADORA2A activates GNAL/102252262 [GNAS]/102255448 [GNAS].
  GNAL/102252262 [GNAS]/102255448 [GNAS] activates ADCY5.
  ADCY5 activates 3',5'-Cyclic AMP.
  3',5'-Cyclic AMP activates PRKACB/PRKACA.
  Calcium cation activates CALML6 group (CALML6, CALML4, CALM2, CALM1, CALM3, CALML3, CALML5, 102256865 [CALM]).
  CALML6 group activates CAMK2D group (CAMK2D, CAMK2A, CAMK2B, CAMK2G).
  CAMK2D group activates MAPT by phosphorylation.
  PRKN activates PLCG1.
  PLCG1 activates D-myo-Inositol 1,4,5-trisphosphate and Diacylglycerol.
  D-myo-Inositol 1,4,5-trisphosphate activates ITPR1/ITPR2/ITPR3.
  ITPR1/ITPR2/ITPR3 activates Calcium cation.
  PRKN has lost its interaction with MAOA/MAOB.
  Dopamine has lost its interaction with DRD2 and DRD1.
  DRD2 has lost its interaction with GNAI3/GNAI2/GNAI1.
  GNAI3/GNAI2/GNAI1 has lost its interaction with ADCY5.
  DRD1 has lost its interaction with GNAL/102252262 [GNAS]/102255448 [GNAS].
  GNAL/102252262 [GNAS]/102255448 [GNAS] has lost its interaction with ADCY5.
  ADCY5 has lost its interaction with 3',5'-Cyclic AMP.
  3',5'-Cyclic AMP has lost its interaction with PRKACB/PRKACA.
  SNCA inhibits SLC18A1.
  Rotenone inhibits ND1 group (ND1, ND2, ND3, ND4, ND4L, ND5, ND6, NDUFV1, NDUFV2, NDUFV3, NDUFA1, NDUFA2, NDUFA3, COXFA4, COXFA4L2, NDUFA5, NDUFA6, NDUFA7, NDUFA8, NDUFA9, NDUFA10, NDUFAB1, NDUFA11, NDUFA12, NDUFA13, NDUFB1, NDUFB2, NDUFB3, NDUFB4, NDUFB5, NDUFB6, NDUFB7, NDUFB8, NDUFB9, NDUFB10, NDUFB11, NDUFS1, NDUFS2, NDUFS3, NDUFS4, NDUFS5, NDUFS6, NDUFS7, NDUFS8, NDUFC1, NDUFC2, 102260520 [NDUFA1], 102245681 [NDUFA3], 102253695 [NDUFA4], 102243450 [NDUFB4]).
  Manganese inhibits SDHA group (SDHA, SDHB, SDHC, SDHD, 102242794 [SDHB]).
  1-Methyl-4-phenylpyridinium inhibits ND1 group.
  PINK1 inhibits ND1 group.
  SNCA inhibits ND1 group.
  Calcium cation activates VDAC1 group (VDAC1, SLC25A31, SLC25A4, SLC25A5, PPIF, VDAC2, VDAC3, 102246203 [SLC25A4S], 102256266 [SLC25A4S]).
  VDAC1 group activates 102240781 [CYC] group (102240781 [CYC], 102247230 [CYC], 102248212 [CYC], 102248856 [CYC], 102256457 [CYC]).
  102240781 [CYC] group activates CASP9.
  CASP9 activates CASP3.
  TRAP1 inhibits 102240781 [CYC] group.
  PINK1 has lost its interaction with HTRA2.
  HTRA2 inhibits 102240781 [CYC] group.
  APAF1 activates CASP9.
  Maneb inhibits CYTB group (CYTB, 102249581 [UQCRFS1], 102261758 [CYC1], 102262645 [CYC1], 102238662 [QCR1], 102239933 [QCR2], 102256902 [QCR6], 102252155 [QCR7], 102256499 [QCR9], 102246747 [QCR10]).
  PINK1 has lost its interaction with PRKN.
  PRKN has lost its interaction with MFN1/MFN2.
  PARK7 has lost its interaction with BCL2L1.
  BCL2L1 has lost its interaction with BAX.
  BAX activates 102240781 [CYC] group.
  PRKN has lost its interaction with BAX.
  SNCA inhibits KIF5B group (KIF5B, KIF5C, KIF5A, KLC4, KLC1, KLC3, KLC2).
  TUBA1A group (TUBA1A, TUBAL3, TUBA8, TUBA4A, 102242793 [TUBA], 102249754 [TUBA], 102250856 [TUBA], 102255814 [TUBA], 102257200 [TUBA], 102257777 [TUBA], 102262047 [TUBA], 102262928 [TUBA]) binds TUBB6 group (TUBB6, TUBB, TUBB4A, TUBB3, TUBB1, 102246023 [TUBB]).
  Reactive oxygen species inhibits KEAP1 and TXN2 group (TXN2, TXN, 102249449 [TXN], 102260083 [TXN]).
  TXN2 group inhibits the complex of DAXX + MAP3K5.
  The complex of DAXX + MAP3K5 activates MAPK8/MAPK9/MAPK10.
  KEAP1 inhibits NFE2L2.
  NFE2L2 induces expression of TXN2 group.
  DAXX has lost its interaction with PARK7 and TP53.
  PARK7 has lost its interaction with the complex of DAXX + MAP3K5, NFE2L2 and TP53.
  TP53 induces expression of DUSP1.

[Genes]
  SDHA (102240483): succinate dehydrogenase complex flavoprotein subunit A [K00234; EC 1.3.5.1]
  102242794: succinate dehydrogenase [ubiquinone] iron-sulfur subunit, mitochondrial [K00235; EC 1.3.5.1]
  SDHB (102254448): succinate dehydrogenase complex iron sulfur subunit B [K00235; EC 1.3.5.1]
  SDHC (102263682): succinate dehydrogenase complex subunit C [K00236]
  SDHD (102259933): succinate dehydrogenase complex subunit D [K00237]
  MAOA (102262229): amine oxidase [flavin-containing] A [K00274; EC 1.4.3.4]
  MAOB (102262546): monoamine oxidase B [K00274; EC 1.4.3.4]
  102249581: cytochrome b-c1 complex subunit Rieske, mitochondrial [K00411; EC 7.1.1.8]
  CYTB (20964704): cytochrome b [K00412]
  102261758: cytochrome c1, heme protein, mitochondrial [K00413]
  102262645: cytochrome c1, heme protein, mitochondrial-like [K00413]
  102238662: cytochrome b-c1 complex subunit 1, mitochondrial [K00414]
  102239933: cytochrome b-c1 complex subunit 2, mitochondrial [K00415]
  102256902: cytochrome b-c1 complex subunit 6, mitochondrial [K00416]
  102252155: cytochrome b-c1 complex subunit 7 [K00417]
  102256499: cytochrome b-c1 complex subunit 9 [K00419]
  102246747: cytochrome b-c1 complex subunit 10 [K00420]
  PLCG1 (102248243): phospholipase C gamma 1 [K01116; EC 3.1.4.11]
  APAF1 (102242936): apoptotic peptidase activating factor 1 [K02084]
  ATP8 (20964696): ATP synthase F0 subunit 8 [K02125]
  ATP6 (20964697): ATP synthase F0 subunit 6 [K02126]
  102245250: ATP synthase F(0) complex subunit B1, mitochondrial [K02127]
  ATP5PB (102260264): ATP synthase, H+ transporting, mitochondrial Fo complex subunit B1 [K02127]
  102247128: ATP synthase lipid-binding protein, mitochondrial [K02128]
  ATP5MC2 (102250118): ATP synthase, H+ transporting, mitochondrial Fo complex subunit C2 (subunit 9) [K02128]
  ATP5MC1 (102250429): ATP synthase, H+ transporting, mitochondrial Fo complex subunit C1 (subunit 9) [K02128]
  102253099: ATP synthase F(0) complex subunit C2, mitochondrial [K02128]
  102254181: ATP synthase F(0) complex subunit C3, mitochondrial [K02128]
  ATP5MC3 (102254725): ATP synthase, H+ transporting, mitochondrial Fo complex subunit C3 (subunit 9) [K02128]
  ATP5PF (102240075): ATP synthase, H+ transporting, mitochondrial Fo complex subunit F6 [K02131]
  ATP5F1A (102261765): ATP synthase, H+ transporting, mitochondrial F1 complex, alpha subunit 1, cardiac muscle [K02132]
  ATP5F1B (102246768): ATP synthase, H+ transporting, mitochondrial F1 complex, beta polypeptide [K02133; EC 7.1.2.2]
  ATP5F1D (102242355): ATP synthase, H+ transporting, mitochondrial F1 complex, delta subunit [K02134]
  ATP5F1C (102244312): ATP synthase, H+ transporting, mitochondrial F1 complex, gamma polypeptide 1 [K02136]
  ATP5PO (102263769): ATP synthase, H+ transporting, mitochondrial F1 complex, O subunit [K02137]
  102245806: ATP synthase subunit d, mitochondrial-like [K02138]
  ATP5PD (102246732): ATP synthase, H+ transporting, mitochondrial Fo complex subunit D [K02138]
  BAX (106723573): BCL2 associated X, apoptosis regulator [K02159]
  CALML6 (102240022): calmodulin like 6 [K02183]
  CALML4 (102242522): calmodulin like 4 [K02183]
  CALM2 (102244216): calmodulin 2 [K02183]
  CALM1 (102251233): calmodulin 1 [K02183]
  CALM3 (102251350): calmodulin 3 [K02183]
  CALML3 (102253504): calmodulin-like protein 3 [K02183]
  CALML5 (102253811): calmodulin like 5 [K02183]
  102256865: calmodulin [K02183]
  CASP3 (102258599): caspase 3 [K02187; EC 3.4.22.56]
  COX1 (20964694): cytochrome c oxidase subunit I [K02256; EC 7.1.1.9]
  COX2 (20964695): cytochrome c oxidase subunit II [K02261]
  COX3 (20964698): cytochrome c oxidase subunit III [K02262]
  102249206: cytochrome c oxidase subunit 4 isoform 1, mitochondrial [K02263]
  102261338: cytochrome c oxidase subunit 4 isoform 2, mitochondrial [K02263]
  102256974: cytochrome c oxidase subunit 5A, mitochondrial [K02264]
  102252278: cytochrome c oxidase subunit 5B, mitochondrial [K02265]
  102258622: cytochrome c oxidase subunit 6A1, mitochondrial [K02266]
  102261874: cytochrome c oxidase subunit 6A1, mitochondrial [K02266]
  106728119: cytochrome c oxidase subunit 6A1, mitochondrial-like [K02266]
  102243207: cytochrome c oxidase subunit 6B1 [K02267]
  102247436: cytochrome c oxidase subunit 6B1 [K02267]
  102241508: cytochrome c oxidase subunit 6C [K02268]
  102243868: cytochrome c oxidase subunit 6C [K02268]
  102258861: cytochrome c oxidase subunit 6C-2 [K02268]
  102242411: cytochrome c oxidase subunit 7A2, mitochondrial [K02270]
  COX7A2L (102256775): cytochrome c oxidase subunit 7A-related protein, mitochondrial [K02270]
  102261647: cytochrome c oxidase subunit 7A1, mitochondrial [K02270]
  102248066: cytochrome c oxidase subunit 7B, mitochondrial [K02271]
  102249757: cytochrome c oxidase subunit 7B2, mitochondrial [K02271]
  102256817: cytochrome c oxidase subunit 7B, mitochondrial-like [K02271]
  102257114: cytochrome c oxidase subunit 7B, mitochondrial-like [K02271]
  102247376: cytochrome c oxidase subunit 7C, mitochondrial [K02272]
  DAXX (102253500): ral guanine nucleotide dissociation stimulator-like 2 [K02308]
  PSMA1 (102257299): proteasome subunit alpha 1 [K02725; EC 3.4.25.1]
  102245793: proteasome subunit alpha type-2 [K02726; EC 3.4.25.1]
  PSMA2 (102260017): proteasome subunit alpha 2 [K02726; EC 3.4.25.1]
  PSMA3 (102243314): proteasome subunit alpha 3 [K02727; EC 3.4.25.1]
  PSMA4 (102242175): proteasome subunit alpha 4 [K02728; EC 3.4.25.1]
  PSMA5 (102246596): proteasome subunit alpha 5 [K02729; EC 3.4.25.1]
  PSMA6 (102250105): proteasome subunit alpha 6 [K02730; EC 3.4.25.1]
  PSMA7 (102238663): proteasome subunit alpha 7 [K02731; EC 3.4.25.1]
  PSMA8 (102239019): proteasome subunit alpha 8 [K02731; EC 3.4.25.1]
  PSMB1 (102258263): proteasome subunit beta 1 [K02732; EC 3.4.25.1]
  102259848: proteasome subunit beta type-1 [K02732; EC 3.4.25.1]
  PSMB2 (102259307): proteasome subunit beta 2 [K02734; EC 3.4.25.1]
  PSMB3 (102250389): proteasome subunit beta 3 [K02735; EC 3.4.25.1]
  PSMB4 (102239269): proteasome subunit beta 4 [K02736; EC 3.4.25.1]
  PSMB5 (102256664): proteasome subunit beta 5 [K02737; EC 3.4.25.1]
  102256923: proteasome subunit beta type-5 [K02737; EC 3.4.25.1]
  102246361: proteasome subunit beta type-6 [K02738; EC 3.4.25.1]
  PSMB6 (102263781): proteasome subunit beta 6 [K02738; EC 3.4.25.1]
  PSMB7 (102258290): proteasome subunit beta 7 [K02739; EC 3.4.25.1]
  102239951: ubiquitin-60S ribosomal protein L40 [K02927]
  102242964: ubiquitin-60S ribosomal protein L40 [K02927]
  UBA52 (102257735): ubiquitin A-52 residue ribosomal protein fusion product 1 [K02927]
  106727419: ubiquitin-like [K02927]
  102242042: ubiquitin-40S ribosomal protein S27a [K02977]
  RPS27A (102242427): ribosomal protein S27a [K02977]
  PSMD2 (102241562): proteasome 26S subunit, non-ATPase 2 [K03028]
  PSMD4 (102261927): proteasome 26S subunit, non-ATPase 4 [K03029]
  PSMD14 (102251555): proteasome 26S subunit, non-ATPase 14 [K03030]
  PSMD8 (102252261): proteasome 26S subunit, non-ATPase 8 [K03031]
  PSMD1 (102248019): proteasome 26S subunit, non-ATPase 1 [K03032]
  PSMD3 (102241207): proteasome 26S subunit, non-ATPase 3 [K03033]
  PSMD12 (102258763): proteasome 26S subunit, non-ATPase 12 [K03035]
  PSMD11 (102260044): proteasome 26S subunit, non-ATPase 11 [K03036]
  PSMD6 (102241675): proteasome 26S subunit, non-ATPase 6 [K03037]
  PSMD7 (102245781): proteasome 26S subunit, non-ATPase 7 [K03038]
  102253023: 26S proteasome non-ATPase regulatory subunit 7 [K03038]
  PSMC2 (102250194): proteasome 26S subunit, ATPase 2 [K03061]
  PSMC1 (102250739): proteasome 26S subunit, ATPase 1 [K03062]
  PSMC4 (102241041): proteasome 26S subunit, ATPase 4 [K03063]
  PSMC6 (102252899): proteasome 26S subunit, ATPase 6 [K03064]
  PSMC3 (102261295): proteasome 26S subunit, ATPase 3 [K03065]
  PSMC5 (102248075): proteasome 26S subunit, ATPase 5 [K03066]
  UBA1 (102263116): ubiquitin like modifier activating enzyme 1 [K03178; EC 6.2.1.45]
  EIF2S1 (102257034): eukaryotic translation initiation factor 2 subunit alpha [K03237]
  TXN2 (102245497): thioredoxin 2 [K03671]
  102249449: thioredoxin-like [K03671]
  TXN (102251178): thioredoxin [K03671]
  102260083: thioredoxin-like [K03671]
  ND1 (20964692): NADH dehydrogenase subunit 1 [K03878; EC 7.1.1.2]
  ND2 (20964693): NADH dehydrogenase subunit 2 [K03879; EC 7.1.1.2]
  ND3 (20964699): NADH dehydrogenase subunit 3 [K03880; EC 7.1.1.2]
  ND4 (20964701): NADH dehydrogenase subunit 4 [K03881; EC 7.1.1.2]
  ND4L (20964700): NADH dehydrogenase subunit 4L [K03882; EC 7.1.1.2]
  ND5 (20964702): NADH dehydrogenase subunit 5 [K03883; EC 7.1.1.2]
  ND6 (20964703): NADH dehydrogenase subunit 6 [K03884; EC 7.1.1.2]
  NDUFS1 (102251040): NADH:ubiquinone oxidoreductase core subunit S1 [K03934; EC 7.1.1.2]
  NDUFS2 (102262139): NADH:ubiquinone oxidoreductase core subunit S2 [K03935; EC 7.1.1.2]
  NDUFS3 (102262598): NADH:ubiquinone oxidoreductase core subunit S3 [K03936; EC 7.1.1.2]
  NDUFS4 (102243749): NADH:ubiquinone oxidoreductase subunit S4 [K03937]
  NDUFS5 (102249038): NADH:ubiquinone oxidoreductase subunit S5 [K03938]
  NDUFS6 (102263660): NADH:ubiquinone oxidoreductase subunit S6 [K03939]
  NDUFS7 (102240432): NADH:ubiquinone oxidoreductase core subunit S7 [K03940; EC 7.1.1.2]
  NDUFS8 (102256678): NADH:ubiquinone oxidoreductase core subunit S8 [K03941; EC 7.1.1.2]
  NDUFV1 (102246622): NADH:ubiquinone oxidoreductase core subunit V1 [K03942; EC 7.1.1.2]
  NDUFV2 (102260201): NADH:ubiquinone oxidoreductase core subunit V2 [K03943; EC 7.1.1.2]
  NDUFV3 (102256583): NADH:ubiquinone oxidoreductase subunit V3 [K03944]
  NDUFA1 (102251359): NADH:ubiquinone oxidoreductase subunit A1 [K03945]
  102260520: NADH dehydrogenase [ubiquinone] 1 alpha subcomplex subunit 1 [K03945]
  NDUFA2 (102247135): NADH:ubiquinone oxidoreductase subunit A2 [K03946]
  102245681: NADH dehydrogenase [ubiquinone] 1 alpha subcomplex subunit 3 [K03947]
  NDUFA3 (106723654): NADH:ubiquinone oxidoreductase subunit A3 [K03947]
  COXFA4 (102242476): NDUFA4, mitochondrial complex associated [K03948]
  COXFA4L2 (102252735): NDUFA4, mitochondrial complex associated like 2 [K03948]
  102253695: cytochrome c oxidase subunit NDUFA4 [K03948]
  NDUFA5 (102250395): NADH:ubiquinone oxidoreductase subunit A5 [K03949]
  NDUFA6 (106725124): NADH:ubiquinone oxidoreductase subunit A6 [K03950]
  NDUFA7 (102258543): NADH:ubiquinone oxidoreductase subunit A7 [K03951]
  NDUFA8 (102261034): NADH:ubiquinone oxidoreductase subunit A8 [K03952]
  NDUFA9 (102256722): NADH:ubiquinone oxidoreductase subunit A9 [K03953]
  NDUFA10 (102245859): NADH:ubiquinone oxidoreductase subunit A10 [K03954]
  NDUFAB1 (102262457): NADH:ubiquinone oxidoreductase subunit AB1 [K03955]
  NDUFA11 (102248319): NADH:ubiquinone oxidoreductase subunit A11 [K03956]
  NDUFB1 (102256003): NADH:ubiquinone oxidoreductase subunit B1 [K03957]
  NDUFB2 (102260343): NADH:ubiquinone oxidoreductase subunit B2 [K03958]
  NDUFB3 (102245439): NADH:ubiquinone oxidoreductase subunit B3 [K03959]
  102243450: NADH dehydrogenase [ubiquinone] 1 beta subcomplex subunit 4 [K03960]
  NDUFB4 (102250344): NADH:ubiquinone oxidoreductase subunit B4 [K03960]
  NDUFB5 (102262870): NADH:ubiquinone oxidoreductase subunit B5 [K03961]
  NDUFB6 (102242316): NADH:ubiquinone oxidoreductase subunit B6 [K03962]
  NDUFB7 (102260101): NADH:ubiquinone oxidoreductase subunit B7 [K03963]
  NDUFB8 (102258518): NADH:ubiquinone oxidoreductase subunit B8 [K03964]
  NDUFB9 (102242906): NADH:ubiquinone oxidoreductase subunit B9 [K03965]
  NDUFB10 (102262382): NADH:ubiquinone oxidoreductase subunit B10 [K03966]
  NDUFC1 (102247113): NADH:ubiquinone oxidoreductase subunit C1 [K03967]
  NDUFC2 (102252992): NADH:ubiquinone oxidoreductase subunit C2 [K03968]
  DRD1 (102248577): dopamine receptor D1 [K04144]
  DRD2 (102238602): dopamine receptor D2 [K04145]
  GPR37 (102257310): prosaposin receptor [K04243]
  ADORA2A (102250018): adenosine A2a receptor [K04266]
  PRKACB (102244919): protein kinase cAMP-activated catalytic subunit beta [K04345; EC 2.7.11.11]
  PRKACA (102252927): protein kinase cAMP-activated catalytic subunit alpha [K04345; EC 2.7.11.11]
  ATF4 (102238786): activating transcription factor 4 [K04374]
  MAPT (102260052): microtubule associated protein tau [K04380]
  CASP9 (102254877): caspase 9 [K04399; EC 3.4.22.62]
  MAP3K5 (102256847): mitogen-activated protein kinase kinase kinase 5 [K04426; EC 2.7.11.25]
  MAPK8 (102246292): mitogen-activated protein kinase 8 [K04440; EC 2.7.11.24]
  MAPK9 (102259984): mitogen-activated protein kinase 9 [K04440; EC 2.7.11.24]
  MAPK10 (102263026): mitogen-activated protein kinase 10 [K04440; EC 2.7.11.24]
  TP53 (102244768): tumor protein p53 [K04451]
  DDIT3 (102255226): DNA damage inducible transcript 3 [K04452]
  CAMK2D (102252254): calcium/calmodulin dependent protein kinase II delta [K04515; EC 2.7.11.17]
  CAMK2A (102257317): calcium/calmodulin dependent protein kinase II alpha [K04515; EC 2.7.11.17]
  CAMK2B (102260966): calcium/calmodulin dependent protein kinase II beta [K04515; EC 2.7.11.17]
  CAMK2G (102262365): calcium/calmodulin dependent protein kinase II gamma [K04515; EC 2.7.11.17]
  SNCA (102259672): synuclein alpha [K04528]
  102246911: ubiquitin-conjugating enzyme E2 L3 [K04552; EC 2.3.2.23]
  UBE2L3 (102247101): ubiquitin conjugating enzyme E2 L3 [K04552; EC 2.3.2.23]
  102247722: ubiquitin-conjugating enzyme E2 L3 [K04552; EC 2.3.2.23]
  102257666: ubiquitin-conjugating enzyme E2 L3 [K04552; EC 2.3.2.23]
  102262542: ubiquitin-conjugating enzyme E2 L3 [K04552; EC 2.3.2.23]
  UBE2L6 (102248620): ubiquitin conjugating enzyme E2 L6 [K04553; EC 2.3.2.23]
  UBE2J2 (102260519): ubiquitin conjugating enzyme E2 J2 [K04554; EC 2.3.2.23]
  UBE2G2 (102249180): ubiquitin conjugating enzyme E2 G2 [K04555; EC 2.3.2.23]
  PRKN (102255484): parkin RBR E3 ubiquitin protein ligase [K04556; EC 2.3.2.31]
  SEPTIN5 (102249062): septin 5 [K04557]
  SNCAIP (102252340): synphilin-1 [K04558]
  SOD1 (102258487): superoxide dismutase 1 [K04565; EC 1.15.1.1]
  BCL2L1 (102260460): BCL2 like 1 [K04570]
  GNAI3 (102239557): G protein subunit alpha i3 [K04630]
  GNAI2 (102249318): G protein subunit alpha i2 [K04630]
  GNAI1 (102256872): G protein subunit alpha i1 [K04630]
  102252262: guanine nucleotide-binding protein G(s) subunit alpha isoforms short [K04632]
  102255448: neuroendocrine secretory protein 55 [K04632]
  GNAL (102263508): G protein subunit alpha L [K04633]
  ITPR1 (102262150): inositol 1,4,5-trisphosphate receptor type 1 [K04958]
  ITPR2 (102256216): inositol 1,4,5-trisphosphate receptor type 2 [K04959]
  ITPR3 (102241889): inositol 1,4,5-trisphosphate receptor type 3 [K04960]
  RYR3 (102245812): ryanodine receptor 3 [K04963]
  SLC6A3 (102244563): solute carrier family 6 member 3 [K05036]
  UCHL1 (102262310): ubiquitin C-terminal hydrolase L1 [K05611; EC 3.4.19.12]
  NFE2L2 (102244372): nuclear factor, erythroid 2 like 2 [K05638]
  PARK7 (102263235): Parkinsonism associated deglycase [K05687; EC 3.5.1.124]
  PINK1 (102242404): PTEN induced putative kinase 1 [K05688; EC 2.7.11.1]
  VDAC1 (102249622): voltage dependent anion channel 1 [K05862]
  SLC25A31 (102239133): solute carrier family 25 member 31 [K05863]
  102246203: ADP/ATP translocase 3-like [K05863]
  SLC25A4 (102255058): solute carrier family 25 member 4 [K05863]
  102256266: ADP/ATP translocase 3 [K05863]
  SLC25A5 (102256951): solute carrier family 25 member 5 [K05863]
  MFN2 (102246147): mitofusin 2 [K06030; EC 3.6.5.-]
  ADRM1 (102253489): adhesion regulating molecule 1 [K06691]
  PSMD9 (102256113): proteasome 26S subunit, non-ATPase 9 [K06693]
  102242793: tubulin alpha-1A chain [K07374]
  TUBA1A (102243100): tubulin alpha-1A chain [K07374]
  102249754: tubulin alpha-3 chain-like [K07374]
  102250856: tubulin alpha-3 chain [K07374]
  TUBAL3 (102254409): tubulin alpha like 3 [K07374]
  102255814: tubulin alpha-1C chain [K07374]
  102257200: tubulin alpha-1B chain [K07374]
  TUBA8 (102257275): tubulin alpha 8 [K07374]
  102257777: tubulin alpha-8 chain-like [K07374]
  TUBA4A (102261453): tubulin alpha 4a [K07374]
  102262047: tubulin alpha-1D chain [K07374]
  102262928: tubulin alpha chain [K07374]
  TUBB6 (102239388): tubulin beta 6 class V [K07375]
  TUBB (102242843): tubulin beta class I [K07375]
  102246023: tubulin beta-2B chain [K07375]
  TUBB4A (102252766): tubulin beta 4A class IVa [K07375]
  TUBB3 (102257052): tubulin beta 3 class III [K07375]
  TUBB1 (102258108): tubulin beta 1 class VI [K07375]
  ADCY5 (102257731): adenylate cyclase 5 [K08045; EC 4.6.1.1]
  SLC18A1 (102246774): solute carrier family 18 member A1 [K08155]
  HTRA2 (102242360): HtrA serine peptidase 2 [K08669; EC 3.4.21.108]
  102240781: cytochrome c [K08738]
  102247230: cytochrome c [K08738]
  102248212: cytochrome c [K08738]
  102248856: cytochrome c [K08738]
  102256457: cytochrome c [K08738]
  UBB (102250437): ubiquitin B [K08770]
  LRRK2 (102257573): leucine rich repeat kinase 2 [K08844; EC 2.7.11.1]
  ERN1 (102243225): endoplasmic reticulum to nucleus signaling 1 [K08852; EC 2.7.11.1, 3.1.26.-]
  EIF2AK3 (102256242): eukaryotic translation initiation factor 2 alpha kinase 3 [K08860; EC 2.7.11.1]
  XBP1 (102252117): X-box binding protein 1 [K09027]
  ATF6 (102239267): activating transcription factor 6 [K09054]
  TRAP1 (102257948): TNF receptor associated protein 1 [K09488]
  HSPA5 (102251472): heat shock protein family A (Hsp70) member 5 [K09490; EC 5.6.1.10]
  PPIF (102248275): peptidyl-prolyl cis-trans isomerase F, mitochondrial [K09565; EC 5.2.1.8]
  KIF5B (102241578): kinesin family member 5B [K10396; EC 5.6.1.3]
  KIF5C (102257038): kinesin family member 5C [K10396; EC 5.6.1.3]
  KIF5A (102257255): kinesin family member 5A [K10396; EC 5.6.1.3]
  KLC4 (102247212): kinesin light chain 4 [K10407]
  KLC1 (102249559): kinesin light chain 1 [K10407]
  KLC3 (102262355): kinesin light chain 3 [K10407]
  KLC2 (102262676): kinesin light chain 2 [K10407]
  KEAP1 (102247995): kelch like ECH associated protein 1 [K10456]
  UBE2G1 (102238677): ubiquitin conjugating enzyme E2 G1 [K10575; EC 2.3.2.23]
  UBE2J1 (102250443): ubiquitin conjugating enzyme E2 J1 [K10578; EC 2.3.2.23]
  UBA7 (102262683): ubiquitin like modifier activating enzyme 7 [K10698; EC 6.2.1.45]
  SEM1 (102247806): SEM1, 26S proteasome complex subunit [K10881]
  NDUFB11 (102262600): NADH:ubiquinone oxidoreductase subunit B11 [K11351]
  NDUFA12 (102244003): NADH:ubiquinone oxidoreductase subunit A12 [K11352]
  NDUFA13 (102248846): NADH:ubiquinone oxidoreductase subunit A13 [K11353]
  SLC39A2 (102240562): solute carrier family 39 member 2 [K14709]
  102247172: zinc transporter ZIP2 [K14709]
  SLC39A1 (102257714): solute carrier family 39 member 1 [K14709]
  SLC39A3 (102263666): solute carrier family 39 member 3 [K14709]
  SLC39A4 (102239486): solute carrier family 39 member 4 [K14710]
  SLC39A5 (102263339): solute carrier family 39 member 5 [K14711]
  SLC39A6 (102247650): solute carrier family 39 member 6 [K14712]
  SLC39A7 (102247456): solute carrier family 39 member 7 [K14713]
  SLC39A8 (102255760): solute carrier family 39 member 8 [K14714]
  SLC39A9 (102263751): solute carrier family 39 member 9 [K14715]
  SLC39A10 (102251644): solute carrier family 39 member 10 [K14716]
  SLC39A11 (102244195): solute carrier family 39 member 11 [K14717]
  106725336: zinc transporter ZIP11-like [K14717]
  SLC39A12 (102244526): solute carrier family 39 member 12 [K14718]
  SLC39A13 (102260413): solute carrier family 39 member 13 [K14719]
  SLC39A14 (102255981): solute carrier family 39 member 14 [K14720]
  VDAC2 (102245606): voltage dependent anion channel 2 [K15040]
  VDAC3 (102263138): voltage dependent anion channel 3 [K15041]
  MCU (102238865): mitochondrial calcium uniporter [K20858]
  DUSP1 (102264079): dual specificity phosphatase 1 [K21278; EC 3.1.3.16, 3.1.3.48]
  MFN1 (102264006): mitofusin 1 [K21356; EC 3.6.5.-]
  SLC11A2 (102252488): solute carrier family 11 member 2 [K21398]
